Organism: Lactovum miscens. Proteins placed by automatic annotation (unreviewed entries).

Sub-pathway: 1,4-dihydroxy-2-naphthoate from chorismate
Step 6 of 7: 1,4-dihydroxy-2-naphthoyl-CoA synthase (EC 4.1.3.36). Genes: menB (HNQ37_000083, A0A841C483)
  2-succinylbenzoyl-CoA + H(+) = 1,4-dihydroxy-2-naphthoyl-CoA + H2O [RHEA:26562]

Pathway: 1,4-dihydroxy-2-naphthoate biosynthesis (quinol/quinone metabolism) in Lactovum miscens.
